A KEGG organism pathway
Organism: Oenanthe melanoleuca (Eastern black-eared wheatear) (Eukaryotes > Animals > Birds > Passeriformes)
Genes are placed on KEGG's reference pathway by orthology. The organism may not use every step.

## Interactions and regulation (reference wiring, genes placed by orthology)
* NFS1 activates TST/130248634 [TST].
* TST/130248634 [TST] activates 130261137 [MOCS3]/130261504 [MOCS3].
* CTU1 activates CTU2.
* NFS1 activates 130261137 [MOCS3]/130261504 [MOCS3].
* URM1 activates 130261137 [MOCS3]/130261504 [MOCS3].
* 130264753 [MOCS2B] binds 130261137 [MOCS3]/130261504 [MOCS3].

## Genes
* 130248634: 3-mercaptopyruvate sulfurtransferase-like isoform X1 [K01011; EC 2.8.1.1, 2.8.1.2]
* TST (130248636): thiosulfate sulfurtransferase [K01011; EC 2.8.1.1, 2.8.1.2]
* 130264753: molybdopterin synthase catalytic subunit [K03635; EC 2.8.1.12]
* NFS1 (130261445): cysteine desulfurase [K04487; EC 2.8.1.7]
* 130261137: adenylyltransferase and sulfurtransferase MOCS3-like [K11996; EC 2.7.7.80, 2.8.1.11]
* 130261504: adenylyltransferase and sulfurtransferase MOCS3-like [K11996; EC 2.7.7.80, 2.8.1.11]
* URM1 (130260014): ubiquitin related modifier 1 [K12161]
* CTU1 (130263324): cytoplasmic tRNA 2-thiolation protein 1 [K14168; EC 2.7.7.-]
* CTU2 (130257695): cytoplasmic tRNA 2-thiolation protein 2 [K14169]

The pathway described above: Sulfur relay system - Oenanthe melanoleuca (Eastern black-eared wheatear)
KEGG pathway oma04122
Class: Genetic Information Processing > Folding, sorting and degradation

Ubiquitin and ubiquitin-like proteins (Ubls) are signalling messengers that control many cellular functions, such as cell proliferation, apoptosis, and DNA repair. It is suggested that Ub-protein modification evolved from prokaryotic sulfurtransfer systems. Molybdenum cofactor (Moco) and thiamin are sulfur-containing cofactors whose biosynthesis includes a key sulfur transfer step that uses unique sulfur carrier proteins, MoaD and ThiS. Ubiquitin, MoaD, and ThiS are all structurally related proteins whose C-termini are activated through adenylation by homologous E1-like enzymes. s2T biosynthesis may share similar chemistry with Moco and thiamin synthesis. In Saccharomyces cerevisiae, Urm1 and Uba4 function as part of a ubl protein conjugation system, though they have sequence homology to bacterial sulfur-transfer enzymes and the ability to function in sulfur transfer.
